NAD(+) biosynthesis in Allochromatium vinosum DSM 180

Class: Cofactor biosynthesis. Proteins placed by automatic annotation (unreviewed entries).

Sub-pathway: iminoaspartate from L-aspartate (oxidase route)
Step 1 of 1: L-aspartate oxidase (EC 1.4.3.16). Genes: Alvin_1727 (D3RU00)
  L-aspartate + O2 = iminosuccinate + H2O2 [RHEA:25876]

Sub-pathway: nicotinate D-ribonucleotide from quinolinate
Step 1 of 1: nicotinate-nucleotide diphosphorylase (carboxylating) (EC 2.4.2.19). Genes: Alvin_0350 (D3RN27)
  nicotinate beta-D-ribonucleotide + CO2 + diphosphate = quinolinate + 5-phospho-alpha-D-ribose 1-diphosphate + 2 H(+) [RHEA:12733]

Sub-pathway: deamido-NAD(+) from nicotinate D-ribonucleotide
Step 1 of 1: nicotinate-nucleotide adenylyltransferase (EC 2.7.7.18). Genes: nadD (Alvin_2147, D3RVQ5)
  nicotinate beta-D-ribonucleotide + ATP + H(+) = deamido-NAD(+) + diphosphate [RHEA:22860]

Sub-pathway: NAD(+) from deamido-NAD(+) (L-Gln route)
Step 1 of 1: NAD(+) synthase (glutamine-hydrolyzing) (EC 6.3.5.1). Genes: nadE (Alvin_0792, D3RQD4)
  deamido-NAD(+) + L-glutamine + ATP + H2O = L-glutamate + AMP + diphosphate + NAD(+) + H(+) [RHEA:24384]

Not placed at a step:
Other members. Genes: Alvin_1096 (D3RRY1)
